Pathway: Selenocompound metabolism - Chlamydotis macqueenii (Macqueen's bustard)
KEGG pathway cmac00450
Organism: Chlamydotis macqueenii (Macqueen's bustard) (Eukaryotes > Animals > Birds > other Neoaves)
Genes are placed on KEGG's reference pathway by orthology. The organism may not use every step.
Class: Metabolism > Metabolism of other amino acids

Reactions:
* L-Selenocysteine => L-Alanine + Hydrogen selenide. L-Selenocysteine + Reduced acceptor <=> Hydrogen selenide + L-Alanine + Acceptor (R03599, EC 4.4.1.16). Catalysed by selenocysteine lyase: SCLY (104479396).
* Hydrogen selenide => Selenophosphoric acid. ATP + Hydrogen selenide + H2O <=> AMP + Selenophosphoric acid + Orthophosphate (R03595, EC 2.7.9.3). Catalysed by selenide, water dikinase: SEPHS1 (104481265).
* O-Phosphoseryl-tRNA(Sec) + Selenophosphoric acid => L-Selenocysteinyl-tRNA(Sec). O-Phosphoseryl-tRNA(Sec) + Selenophosphoric acid + H2O <=> L-Selenocysteinyl-tRNA(Sec) + 2 Orthophosphate (R08224, EC 2.9.1.2). Catalysed by O-phospho-L-seryl-tRNASec:L-selenocysteinyl-tRNA synthase: SEPSECS (104480353).
* Selenate => Adenylyl selenate. ATP + Selenate <=> Diphosphate + Adenylyl selenate (R04929, EC 2.7.7.4). Catalysed by 3'-phosphoadenosine 5'-phosphosulfate synthase: PAPSS1 (104484366), PAPSS2 (104486670).
* Se-Methyl-L-selenocysteine => Methaneselenol. Se-Methyl-L-selenocysteine + H2O <=> Pyruvate + Ammonia + Methaneselenol (R09366, EC 4.4.1.1, 4.4.1.13). Catalysed by kynurenine---oxoglutarate transaminase / cysteine-S-conjugate beta-lyase / glutamine---phenylpyruvate transaminase: KYAT1 (104481527), KYAT3 (104487053); cystathionine gamma-lyase: CTH (104477522).
* Se-Methyl-L-selenocysteine => Methylselenopyruvate. Se-Methyl-L-selenocysteine + 4-Methylthio-2-oxobutanoic acid <=> Methylselenopyruvate + L-Methionine (R09373, EC 2.6.1.-). Catalysed by kynurenine---oxoglutarate transaminase / cysteine-S-conjugate beta-lyase / glutamine---phenylpyruvate transaminase: KYAT1, KYAT3.
* L-Selenocystathionine => Selenohomocysteine. L-Selenocystathionine + H2O <=> Selenohomocysteine + Ammonia + Pyruvate (R04941, EC 4.4.1.13). Catalysed by kynurenine---oxoglutarate transaminase / cysteine-S-conjugate beta-lyase / glutamine---phenylpyruvate transaminase: KYAT1, KYAT3.
* Selenohomocysteine => L-Selenomethionine. Selenohomocysteine + 5-Methyltetrahydropteroyltri-L-glutamate <=> L-Selenomethionine + Tetrahydropteroyltri-L-glutamate (R09365, EC 2.1.1.13). Catalysed by 5-methyltetrahydrofolate--homocysteine methyltransferase: MTR (104481616).
* L-Selenomethionine => Methaneselenol. L-Selenomethionine + H2O <=> Methaneselenol + Ammonia + 2-Oxobutanoate (R04770, EC 4.4.1.1). Catalysed by cystathionine gamma-lyase: CTH.
* L-Selenomethionine => Selenomethionyl-tRNA(Met). ATP + L-Selenomethionine + tRNA(Met) <=> AMP + Diphosphate + Selenomethionyl-tRNA(Met) (R04773, EC 6.1.1.10). Catalysed by methionyl-tRNA synthetase: MARS2 (104476077).
* Selenite => Hydrogen selenide. Hydrogen selenide + 3 NADP+ + 3 H2O <=> Selenite + 3 NADPH + 5 H+ (R03596, EC 1.8.1.9). Catalysed by thioredoxin reductase (NADPH): TXNRD2 (104480748), TXNRD1 (104473862), TXNRD3 (104476414).
* L-Seryl-tRNA(Sec) => O-Phosphoseryl-tRNA(Sec). L-Seryl-tRNA(Sec) + ATP <=> O-Phosphoseryl-tRNA(Sec) + ADP (R08223, EC 2.7.1.164). Catalysed by O-phosphoseryl-tRNA(Sec) kinase: PSTK (104484426).
* Methylselenic acid => Methaneselenol. 2 NADPH + 2 H+ + Methylselenic acid <=> 2 NADP+ + 2 H2O + Methaneselenol (R09372, EC 1.8.1.9). Catalysed by thioredoxin reductase (NADPH): TXNRD2, TXNRD1, TXNRD3.
